# Flagellar assembly - Marivirga arenosa
KEGG pathway marp02040
Organism: Marivirga arenosa (Prokaryotes > Bacteria > Bacteroidota > Marivirga)
Projected from a reference pathway through KEGG orthologs, so not all of it need apply to this organism.
Only part of this genome's gene assignments is listed here.
Class: Cellular Processes > Cell motility

## Genes
* rpoN (QYS47_31130): RNA polymerase sigma-54 factor [K03092]
